A KEGG organism pathway
Organism: Vreelandella alkaliphila (Prokaryotes > Bacteria > other Gammaproteobacteria > Vreelandella)
Projected from a reference pathway through KEGG orthologs, so not all of it need apply to this organism.

[Reaction sequence 1]
(1) Acetyl-CoA <=> Acetyl phosphate. Acetyl-CoA + Orthophosphate <=> CoA + Acetyl phosphate (R00230, EC 2.3.1.8). Catalysed by phosphate acetyltransferase: CUU95_14610; phosphate acetyltransferase: CUU95_01470.
(2) Acetyl phosphate <=> Acetate. ATP + Acetate <=> ADP + Acetyl phosphate (R00315, EC 2.7.2.1). Catalysed by acetate kinase: CUU95_01465, CUU95_14615.

[Further reactions]
- L-Cysteate => Taurine. L-Cysteate <=> Taurine + CO2 (R01682, EC 4.1.1.15). Catalysed by glutamate decarboxylase: CUU95_09495.
- Sulfoacetaldehyde => 2-Hydroxyethanesulfonate. Sulfoacetaldehyde + NADPH + H+ <=> 2-Hydroxyethanesulfonate + NADP+ (R02600, EC 1.1.1.313). Catalysed by sulfoacetaldehyde reductase: CUU95_08810.
- L-Glutamate => 2-Oxoglutarate. L-Glutamate + NAD+ + H2O <=> 2-Oxoglutarate + Ammonia + NADH + H+ (R00243, EC 1.4.1.2). Catalysed by glutamate dehydrogenase: CUU95_00675.
- Taurine => 5-L-Glutamyl-taurine. (5-L-Glutamyl)-peptide + Taurine <=> Peptide + 5-L-Glutamyl-taurine (R01687, EC 2.3.2.2). Catalysed by gamma-glutamyltranspeptidase / glutathione hydrolase: CUU95_01705, ggt (CUU95_04375).
- L-Alanine <=> Pyruvate. L-Alanine + NAD+ + H2O <=> Pyruvate + Ammonia + NADH + H+ (R00396, EC 1.4.1.1). Catalysed by alanine dehydrogenase: ald (CUU95_03450).
- 3-Sulfino-L-alanine => Hypotaurine. 3-Sulfino-L-alanine <=> Hypotaurine + CO2 (R02466, EC 4.1.1.15). Catalysed by glutamate decarboxylase: CUU95_09495.

The pathway described above: Taurine and hypotaurine metabolism - Vreelandella alkaliphila
KEGG pathway halk00430
Class: Metabolism > Metabolism of other amino acids

[Modules complete in this genome]
- Phosphate acetyltransferase-acetate kinase pathway, acetyl-CoA => acetate (M00579)
